A KEGG organism pathway
Organism: Streptococcus koreensis (Prokaryotes > Bacteria > Bacilli > Streptococcus)
Derived from the reference map by orthology, which does not show that the pathway is active here.

[Reactions]
  N-Acylsphingosine => Glucosylceramide. UDP-glucose + N-Acylsphingosine <=> UDP + Glucosylceramide (R01497, EC 2.4.1.80). Catalysed by ceramide glucosyltransferase: D7D50_08305.
  Digalactosylceramide => Galactosylceramide. Digalactosylceramide + H2O <=> Galactosylceramide + D-Galactose (R04019, EC 3.2.1.22). Catalysed by alpha-galactosidase: D7D50_08970.
  Lactosylceramide => Glucosylceramide. Lactosylceramide + H2O <=> Glucosylceramide + D-Galactose (R03355, EC 3.2.1.23). Catalysed by beta-galactosidase: D7D50_03695.
  Gangliotriaosylceramide-II3 sulfate => Lactosylceramide sulfate. Gangliotriaosylceramide-II3 sulfate + H2O <=> Lactosylceramide sulfate + N-Acetyl-D-galactosamine (R12963, EC 3.2.1.52). Catalysed by hexosaminidase: D7D50_01435, D7D50_02140.
  Globoside => alpha-D-Galactosyl-(1->4)-beta-D-galactosyl-(1->4)-beta-D-glucosyl-(1<->1)-ceramide. alpha-D-Galactosyl-(1->4)-beta-D-galactosyl-(1->4)-beta-D-glucosyl-(1<->1)-ceramide + N-Acetyl-D-galactosamine <=> Globoside + H2O (R04184, EC 3.2.1.52). Catalysed by hexosaminidase: D7D50_01435, D7D50_02140.
  alpha-D-Galactosyl-(1->4)-beta-D-galactosyl-(1->4)-beta-D-glucosyl-(1<->1)-ceramide => Lactosylceramide. alpha-D-Galactosyl-(1->4)-beta-D-galactosyl-(1->4)-beta-D-glucosyl-(1<->1)-ceramide + H2O <=> D-Galactose + Lactosylceramide (R03618, EC 3.2.1.22). Catalysed by alpha-galactosidase: D7D50_08970.
  N-Acetyl-D-galactosaminyl-(N-acetylneuraminyl)-D-galactosyl-D-glucosylceramide => GM3. N-Acetyl-D-galactosaminyl-(N-acetylneuraminyl)-D-galactosyl-D-glucosylceramide + H2O <=> GM3 + N-Acetyl-D-galactosamine (R04586, EC 3.2.1.52). Catalysed by hexosaminidase: D7D50_01435, D7D50_02140.
  GA2 => Lactosylceramide. GA2 + H2O <=> Lactosylceramide + N-Acetyl-D-galactosamine (R03492, EC 3.2.1.52). Catalysed by hexosaminidase: D7D50_01435, D7D50_02140.

This pathway is Sphingolipid metabolism - Streptococcus koreensis.
KEGG pathway ski00600
Class: Metabolism > Lipid metabolism
